# Chromatin organisation > nucleosome remodeling > other chromatin remodeling activities > Rad5/16-like group > chromatin remodeling factor (Ris1)

Organism: Acer truncatum
Source: MapMan bin assignment (PLAZA 5.0)

Genes assigned to this bin (2):
- Atru.chr10.1965
- Atru.chr11.1258

Identifier: 12.4.8.3.3
Parent bin: Chromatin organisation > nucleosome remodeling > other chromatin remodeling activities > Rad5/16-like group
